(R)-mevalonate biosynthesis in Ascosphaera apis ARSEF 7405

Class: Metabolic intermediate biosynthesis. Proteins placed by automatic annotation (unreviewed entries).

Sub-pathway: (R)-mevalonate from acetyl-CoA
Step 3 of 3: hydroxymethylglutaryl-CoA reductase (NADPH) (EC 1.1.1.34). Genes: AAP_01673 (A0A168BE24)
  (R)-mevalonate + 2 NADP(+) + CoA = (3S)-3-hydroxy-3-methylglutaryl-CoA + 2 NADPH + 2 H(+) [RHEA:15989]
